Pathway: RNA degradation - Flavobacterium branchiophilum
KEGG pathway fbr03018
Organism: Flavobacterium branchiophilum (Prokaryotes > Bacteria > Bacteroidota > Flavobacterium)
Genes are placed on KEGG's reference pathway by orthology. The organism may not use every step.
Only part of this genome's gene assignments is listed here.
Class: Genetic Information Processing > Folding, sorting and degradation

[Genes]
pfkA (FBFL15_1750): 6-phosphofructokinase 1 [K00850; EC 2.7.1.11]
ppk (FBFL15_1613): polyphosphate kinase [K00937; EC 2.7.4.1]
pnp (FBFL15_0988): polyribonucleotide nucleotidyltransferase [K00962; EC 2.7.7.8]
eno (FBFL15_2542): enolase 1/2/3 [K01689; EC 4.2.1.11]
rho (FBFL15_1515): transcription termination factor Rho [K03628]
recQ2 (FBFL15_1090): ATP-dependent DNA helicase RecQ [K03654; EC 5.6.2.4]
recQ3 (FBFL15_1731): ATP-dependent DNA helicase RecQ [K03654; EC 5.6.2.4]
FBFL15_1743: ATP-dependent DNA helicase RecQ [K03654; EC 5.6.2.4]
recQ1 (FBFL15_1910): ATP-dependent DNA helicase RecQ [K03654; EC 5.6.2.4]
dnaK (FBFL15_1827): molecular chaperone DnaK [K04043]
groL (FBFL15_1939): chaperonin GroEL [K04077; EC 5.6.1.7]
FBFL15_1715: Probable ATP-dependent RNA helicase, DEAD/DEAH box family [K11927; EC 5.6.2.7]
rnr (FBFL15_0001): ribonuclease R [K12573; EC 3.1.13.1]
